Organism: Dioscorea dumetorum
Source: MapMan bin assignment (PLAZA 5.0)

Genes assigned to this bin (3):
- DDU613G0305
- DDU250G0005
- DDU251G0015

MapMan bin: Carbohydrate metabolism > nucleotide sugar biosynthesis > UDP-N-acetylglucosamine biosynthesis > de novo biosynthesis > N-acetylglucosamine-phosphate mutase
Identifier: 3.13.9.1.3
Parent bin: Carbohydrate metabolism > nucleotide sugar biosynthesis > UDP-N-acetylglucosamine biosynthesis > de novo biosynthesis
